Glutamate metabolism in Geobacillus thermodenitrificans NG80 2
Subsystem of EMBL GEMs Geobacillus thermodenitrificans NG80 2, a genome-scale metabolic model of Geobacillus thermodenitrificans NG80 2. It holds 5 reactions and 6 genes.
The model file names no subsystems; reactions are grouped by the subsystem or pathway that their identifiers have in BiGG, VMH, KEGG or MetaCyc, so a group may be only a fragment of its pathway.

reaction | equation | compartment | EC | gene rule | PMID
GLNS: Glutamine synthetase | ATP + L-Glutamate + Ammonium => ADP + L-Glutamine + H+ + Phosphate | cytosol | 6.3.1.2 | glnA or glnA | -
GLUN: Glutaminase | L-Glutamine + H2O => L-Glutamate + Ammonium | cytosol | 6.3.5.5 | WP_011887640.1 | -
GLUDxi: Glutamate dehydrogenase  NAD | L-Glutamate + H2O + NAD+ => 2-Oxoglutarate + H+ + NADH + Ammonium | cytosol | 1.4.1.4 | GD3902_RS15850 | -
GLUDy: Glutamate dehydrogenase (NADP) | L-Glutamate + H2O + NADP+ <=> 2-Oxoglutarate + H+ + NADPH + Ammonium | cytosol | 1.4.1.4 | gdhA | -
GLUSy: Glutamate synthase (NADPH) | 2-Oxoglutarate + L-Glutamine + H+ + NADPH => 2 L-Glutamate + NADP+ | cytosol | 1.4.1.13 | WP_011887251.1 and WP_011887252.1 | -

Genes: glnA, GD3902_RS15850, gdhA, WP_011887640.1, WP_011887251.1, WP_011887252.1